# Protein homeostasis > ubiquitin-proteasome system > membrane-associated protein degradation > ER-associated protein degradation (ERAD) > substrate processing > deubiquinating protease (OTU1)

Organism: Solanum lycopersicum
Source: MapMan bin assignment (PLAZA 5.0)

Genes assigned to this bin (1):
- LOC101267016 (OVARIAN TUMOR DOMAIN-containing deubiquitinating enzyme 1)

Identifier: 19.2.4.2.3.3
Parent bin: Protein homeostasis > ubiquitin-proteasome system > membrane-associated protein degradation > ER-associated protein degradation (ERAD) > substrate processing
